Transport, extracellular in uncultured Clostridium sp ERR1022467 (part 2 of 2)
Subsystem of AGORA2 uncultured Clostridium sp ERR1022467, a genome-scale metabolic model of uncultured Clostridium sp ERR1022467, version 2.01. It holds 148 reactions and 345 genes.

reaction | equation | compartment | EC | gene rule | PMID
GLYTYRabc: Glycyl-L-tyrosine transport via ABC system | ATP [cytosol] + Glycyl-L-tyrosine [extracellular space] + H2O [cytosol] => ADP [cytosol] + Glycyl-L-tyrosine [cytosol] + H+ [cytosol] + phosphate [cytosol] | several | - | (uncultured_Clostridium_sp_ERR1022467.RAST.CDS.8100 or uncultured_Clostridium_sp_ERR1022467.RAST.CDS.5154 or uncultured_Clostridium_sp_ERR1022467.RAST.CDS.7725 or uncultured_Clostridium_sp_ERR1022467.RAST.CDS.339 or uncultured_Clostridium_sp_ERR1022467.RAST.CDS.1682 or uncultured_Clostridium_sp_ERR1022467.RAST.CDS.1910 or uncultured_Clostridium_sp_ERR1022467.RAST.CDS.4423 or uncultured_Clostridium_sp_ERR1022467.RAST.CDS.6289 or uncultured_Clostridium_sp_ERR1022467.RAST.CDS.2199) or (uncultured_Clostridium_sp_ERR1022467.RAST.CDS.341 or uncultured_Clostridium_sp_ERR1022467.RAST.CDS.8102) | -
H2Ot: H2O Transport via Diffusion | H2O [extracellular space] <=> H2O [cytosol] | several | - | - | -
HEMEti: Heme transport via ABC system | ATP [cytosol] + H2O [cytosol] + Protoheme [extracellular space] => ADP [cytosol] + H+ [cytosol] + Protoheme [cytosol] + phosphate [cytosol] | several | 3.6.3.41 | uncultured_Clostridium_sp_ERR1022467.RAST.CDS.2513 | -
HEXSabc: hexanesulfonate transport via ABC system | ATP [cytosol] + H2O [cytosol] + hexanesulfonate [extracellular space] => ADP [cytosol] + H+ [cytosol] + hexanesulfonate [cytosol] + phosphate [cytosol] | several | - | uncultured_Clostridium_sp_ERR1022467.RAST.CDS.5409 and (uncultured_Clostridium_sp_ERR1022467.RAST.CDS.322 or uncultured_Clostridium_sp_ERR1022467.RAST.CDS.713) | -
HG2abc: Mercury (Hg+2) ABC transporter | ATP [cytosol] + H2O [cytosol] + Hg2+ [cytosol] => ADP [cytosol] + H+ [cytosol] + Hg2+ [extracellular space] + phosphate [cytosol] | several | - | uncultured_Clostridium_sp_ERR1022467.RAST.CDS.777 or uncultured_Clostridium_sp_ERR1022467.RAST.CDS.767 or uncultured_Clostridium_sp_ERR1022467.RAST.CDS.2274 or uncultured_Clostridium_sp_ERR1022467.RAST.CDS.768 or uncultured_Clostridium_sp_ERR1022467.RAST.CDS.2142 or uncultured_Clostridium_sp_ERR1022467.RAST.CDS.5109 or uncultured_Clostridium_sp_ERR1022467.RAST.CDS.2166 or uncultured_Clostridium_sp_ERR1022467.RAST.CDS.7824 | -
ILEabc: L-isoleucine transport via ABC system | ATP [cytosol] + H2O [cytosol] + L-isoleucine [extracellular space] => ADP [cytosol] + H+ [cytosol] + L-isoleucine [cytosol] + phosphate [cytosol] | several | - | (uncultured_Clostridium_sp_ERR1022467.RAST.CDS.7125 or uncultured_Clostridium_sp_ERR1022467.RAST.CDS.2888) or (uncultured_Clostridium_sp_ERR1022467.RAST.CDS.7124 or uncultured_Clostridium_sp_ERR1022467.RAST.CDS.2889) or (uncultured_Clostridium_sp_ERR1022467.RAST.CDS.7126 or uncultured_Clostridium_sp_ERR1022467.RAST.CDS.2887) or (uncultured_Clostridium_sp_ERR1022467.RAST.CDS.7127 or uncultured_Clostridium_sp_ERR1022467.RAST.CDS.2886) or (uncultured_Clostridium_sp_ERR1022467.RAST.CDS.2890 or uncultured_Clostridium_sp_ERR1022467.RAST.CDS.7123) | -
INSt2: Inosine Transport in via Proton Symport, Reversible | H+ [extracellular space] + Inosine [extracellular space] <=> H+ [cytosol] + Inosine [cytosol] | several | - | uncultured_Clostridium_sp_ERR1022467.RAST.CDS.6824 | -
ISETACabc: isethionate transport via ABC system | ATP [cytosol] + H2O [cytosol] + Isethionic acid [extracellular space] => ADP [cytosol] + H+ [cytosol] + Isethionic acid [cytosol] + phosphate [cytosol] | several | - | uncultured_Clostridium_sp_ERR1022467.RAST.CDS.5409 and (uncultured_Clostridium_sp_ERR1022467.RAST.CDS.713 or uncultured_Clostridium_sp_ERR1022467.RAST.CDS.322) | -
Kabc: Potassium ABC transporter | ATP [cytosol] + H2O [cytosol] + potassium [extracellular space] => ADP [cytosol] + H+ [cytosol] + potassium [cytosol] + phosphate [cytosol] | several | 3.6.3.10, 3.6.3.12 | uncultured_Clostridium_sp_ERR1022467.RAST.CDS.8500 or uncultured_Clostridium_sp_ERR1022467.RAST.CDS.8502 or uncultured_Clostridium_sp_ERR1022467.RAST.CDS.8501 | -
Kt1r: potassium transport via uniport reversible (facilitated diffusion) | potassium [extracellular space] <=> potassium [cytosol] | several | - | - | -
Kt2: potassium irreversible transport  via proton symport | H+ [extracellular space] + potassium [extracellular space] => H+ [cytosol] + potassium [cytosol] | several | - | uncultured_Clostridium_sp_ERR1022467.RAST.CDS.3346 or uncultured_Clostridium_sp_ERR1022467.RAST.CDS.3345 | -
LCYSTabc: L-cysteate transport via ABC system | L-cysteate(1-) [extracellular space] + ATP [cytosol] + H2O [cytosol] => L-cysteate(1-) [cytosol] + ADP [cytosol] + H+ [cytosol] + phosphate [cytosol] | several | - | (uncultured_Clostridium_sp_ERR1022467.RAST.CDS.322 or uncultured_Clostridium_sp_ERR1022467.RAST.CDS.713) and uncultured_Clostridium_sp_ERR1022467.RAST.CDS.5409 | -
LEUabc: L-leucine transport via ABC system | ATP [cytosol] + H2O [cytosol] + L-leucine [extracellular space] => ADP [cytosol] + H+ [cytosol] + L-leucine [cytosol] + phosphate [cytosol] | several | - | (uncultured_Clostridium_sp_ERR1022467.RAST.CDS.7126 or uncultured_Clostridium_sp_ERR1022467.RAST.CDS.2887) or (uncultured_Clostridium_sp_ERR1022467.RAST.CDS.7127 or uncultured_Clostridium_sp_ERR1022467.RAST.CDS.2886) or (uncultured_Clostridium_sp_ERR1022467.RAST.CDS.2890 or uncultured_Clostridium_sp_ERR1022467.RAST.CDS.7123) or (uncultured_Clostridium_sp_ERR1022467.RAST.CDS.7125 or uncultured_Clostridium_sp_ERR1022467.RAST.CDS.2888) or (uncultured_Clostridium_sp_ERR1022467.RAST.CDS.2889 or uncultured_Clostridium_sp_ERR1022467.RAST.CDS.7124) | -
MALTHXabc: maltohexaose transport via ABC system | ATP [cytosol] + H2O [cytosol] + Maltohexaose [extracellular space] => ADP [cytosol] + H+ [cytosol] + Maltohexaose [cytosol] + phosphate [cytosol] | several | - | uncultured_Clostridium_sp_ERR1022467.RAST.CDS.1812 or uncultured_Clostridium_sp_ERR1022467.RAST.CDS.2534 | -
MALTTRabc: Maltotriose transport via ABC system | ATP [cytosol] + H2O [cytosol] + maltotriose [extracellular space] => ADP [cytosol] + H+ [cytosol] + maltotriose [cytosol] + phosphate [cytosol] | several | 3.6.3 | uncultured_Clostridium_sp_ERR1022467.RAST.CDS.1812 and uncultured_Clostridium_sp_ERR1022467.RAST.CDS.2534 | -
MALTabc: maltose transport via ABC system | ATP [cytosol] + H2O [cytosol] + Maltose [extracellular space] => ADP [cytosol] + H+ [cytosol] + Maltose [cytosol] + phosphate [cytosol] | several | 3.6.3.19 | (uncultured_Clostridium_sp_ERR1022467.RAST.CDS.6552 or uncultured_Clostridium_sp_ERR1022467.RAST.CDS.3334 or uncultured_Clostridium_sp_ERR1022467.RAST.CDS.5800 or uncultured_Clostridium_sp_ERR1022467.RAST.CDS.4072 or uncultured_Clostridium_sp_ERR1022467.RAST.CDS.2103 or uncultured_Clostridium_sp_ERR1022467.RAST.CDS.3402 or uncultured_Clostridium_sp_ERR1022467.RAST.CDS.1811 or uncultured_Clostridium_sp_ERR1022467.RAST.CDS.4130 or uncultured_Clostridium_sp_ERR1022467.RAST.CDS.1640 or uncultured_Clostridium_sp_ERR1022467.RAST.CDS.8314 or uncultured_Clostridium_sp_ERR1022467.RAST.CDS.3235 or uncultured_Clostridium_sp_ERR1022467.RAST.CDS.5250 or uncultured_Clostridium_sp_ERR1022467.RAST.CDS.2297 or uncultured_Clostridium_sp_ERR1022467.RAST.CDS.5557 or uncultured_Clostridium_sp_ERR1022467.RAST.CDS.6185 or uncultured_Clostridium_sp_ERR1022467.RAST.CDS.6567) or uncultured_Clostridium_sp_ERR1022467.RAST.CDS.6957 or uncultured_Clostridium_sp_ERR1022467.RAST.CDS.7650 or (uncultured_Clostridium_sp_ERR1022467.RAST.CDS.2334 or uncultured_Clostridium_sp_ERR1022467.RAST.CDS.6343) or uncultured_Clostridium_sp_ERR1022467.RAST.CDS.6340 or uncultured_Clostridium_sp_ERR1022467.RAST.CDS.6342 or (uncultured_Clostridium_sp_ERR1022467.RAST.CDS.4170 or uncultured_Clostridium_sp_ERR1022467.RAST.CDS.2257 or uncultured_Clostridium_sp_ERR1022467.RAST.CDS.4131 or uncultured_Clostridium_sp_ERR1022467.RAST.CDS.6568 or uncultured_Clostridium_sp_ERR1022467.RAST.CDS.3234 or uncultured_Clostridium_sp_ERR1022467.RAST.CDS.4181 or uncultured_Clostridium_sp_ERR1022467.RAST.CDS.1786 or uncultured_Clostridium_sp_ERR1022467.RAST.CDS.1641 or uncultured_Clostridium_sp_ERR1022467.RAST.CDS.2333 or uncultured_Clostridium_sp_ERR1022467.RAST.CDS.4073 or uncultured_Clostridium_sp_ERR1022467.RAST.CDS.3026 or uncultured_Clostridium_sp_ERR1022467.RAST.CDS.3333 or uncultured_Clostridium_sp_ERR1022467.RAST.CDS.8236) or (uncultured_Clostridium_sp_ERR1022467.RAST.CDS.2534 and uncultured_Clostridium_sp_ERR1022467.RAST.CDS.1812) | -
MALTpts: maltose transport via PEP:Pyr PTS | Maltose [extracellular space] + Phosphoenolpyruvate [cytosol] => Maltose 6-phosphate [cytosol] + Pyruvate [cytosol] | several | - | uncultured_Clostridium_sp_ERR1022467.RAST.CDS.5007 or uncultured_Clostridium_sp_ERR1022467.RAST.CDS.80 or uncultured_Clostridium_sp_ERR1022467.RAST.CDS.5416 or uncultured_Clostridium_sp_ERR1022467.RAST.CDS.2155 | -
MANTRabc: mannotriose transport via ABC transporter | ATP [cytosol] + H2O [cytosol] + mannotriose (beta-1,4) [extracellular space] => ADP [cytosol] + H+ [cytosol] + mannotriose (beta-1,4) [cytosol] + phosphate [cytosol] | several | - | - | -
MANpts: D-mannose transport via PEP:Pyr PTS | D-Mannose [extracellular space] + Phosphoenolpyruvate [cytosol] => D-Mannose 6-phosphate [cytosol] + Pyruvate [cytosol] | several | - | uncultured_Clostridium_sp_ERR1022467.RAST.CDS.8495 or (uncultured_Clostridium_sp_ERR1022467.RAST.CDS.8496 or uncultured_Clostridium_sp_ERR1022467.RAST.CDS.5106) or (uncultured_Clostridium_sp_ERR1022467.RAST.CDS.5416 or uncultured_Clostridium_sp_ERR1022467.RAST.CDS.2155 or uncultured_Clostridium_sp_ERR1022467.RAST.CDS.5007 or uncultured_Clostridium_sp_ERR1022467.RAST.CDS.80) or (uncultured_Clostridium_sp_ERR1022467.RAST.CDS.5104 or uncultured_Clostridium_sp_ERR1022467.RAST.CDS.8029 or uncultured_Clostridium_sp_ERR1022467.RAST.CDS.82) or (uncultured_Clostridium_sp_ERR1022467.RAST.CDS.83 or uncultured_Clostridium_sp_ERR1022467.RAST.CDS.8028 or uncultured_Clostridium_sp_ERR1022467.RAST.CDS.5105) or (uncultured_Clostridium_sp_ERR1022467.RAST.CDS.8496 or uncultured_Clostridium_sp_ERR1022467.RAST.CDS.5106 or uncultured_Clostridium_sp_ERR1022467.RAST.CDS.84 or uncultured_Clostridium_sp_ERR1022467.RAST.CDS.8027) or uncultured_Clostridium_sp_ERR1022467.RAST.CDS.8494 | -
MELIBt2r: Melibiose transport in via symport, reversible | H+ [extracellular space] + Melibiose [extracellular space] <=> H+ [cytosol] + Melibiose [cytosol] | several | - | uncultured_Clostridium_sp_ERR1022467.RAST.CDS.4600 | -
METALAabc: L-methionyl-L-alanine transport via ABC system | ATP [cytosol] + H2O [cytosol] + L-methionyl-L-alanine [extracellular space] => ADP [cytosol] + H+ [cytosol] + L-methionyl-L-alanine [cytosol] + phosphate [cytosol] | several | - | (uncultured_Clostridium_sp_ERR1022467.RAST.CDS.7725 or uncultured_Clostridium_sp_ERR1022467.RAST.CDS.339 or uncultured_Clostridium_sp_ERR1022467.RAST.CDS.1910 or uncultured_Clostridium_sp_ERR1022467.RAST.CDS.1682 or uncultured_Clostridium_sp_ERR1022467.RAST.CDS.2199 or uncultured_Clostridium_sp_ERR1022467.RAST.CDS.6289 or uncultured_Clostridium_sp_ERR1022467.RAST.CDS.4423 or uncultured_Clostridium_sp_ERR1022467.RAST.CDS.8100 or uncultured_Clostridium_sp_ERR1022467.RAST.CDS.5154) or (uncultured_Clostridium_sp_ERR1022467.RAST.CDS.8102 or uncultured_Clostridium_sp_ERR1022467.RAST.CDS.341) | -
METDabc: D-methionine transport via ABC system | ATP [cytosol] + H2O [cytosol] + D-Methionine [extracellular space] => ADP [cytosol] + H+ [cytosol] + D-Methionine [cytosol] + phosphate [cytosol] | several | - | (uncultured_Clostridium_sp_ERR1022467.RAST.CDS.8426 or uncultured_Clostridium_sp_ERR1022467.RAST.CDS.362 or uncultured_Clostridium_sp_ERR1022467.RAST.CDS.5757) and (uncultured_Clostridium_sp_ERR1022467.RAST.CDS.8428 or uncultured_Clostridium_sp_ERR1022467.RAST.CDS.5758 or uncultured_Clostridium_sp_ERR1022467.RAST.CDS.363) | -
METSOX1abc: L-methionine S-oxide transport via ABC system | ATP [cytosol] + H2O [cytosol] + L-Methionine Sulfoxide [extracellular space] => ADP [cytosol] + H+ [cytosol] + L-Methionine Sulfoxide [cytosol] + phosphate [cytosol] | several | - | (uncultured_Clostridium_sp_ERR1022467.RAST.CDS.8426 or uncultured_Clostridium_sp_ERR1022467.RAST.CDS.5757 or uncultured_Clostridium_sp_ERR1022467.RAST.CDS.362) and (uncultured_Clostridium_sp_ERR1022467.RAST.CDS.5758 or uncultured_Clostridium_sp_ERR1022467.RAST.CDS.8428 or uncultured_Clostridium_sp_ERR1022467.RAST.CDS.363) | -
METSOX2abc: L-methionine R-oxide transport via ABC system | ATP [cytosol] + H2O [cytosol] + L-methionine-R-sulfoxide [extracellular space] => ADP [cytosol] + H+ [cytosol] + L-methionine-R-sulfoxide [cytosol] + phosphate [cytosol] | several | - | (uncultured_Clostridium_sp_ERR1022467.RAST.CDS.8426 or uncultured_Clostridium_sp_ERR1022467.RAST.CDS.5757 or uncultured_Clostridium_sp_ERR1022467.RAST.CDS.362) and (uncultured_Clostridium_sp_ERR1022467.RAST.CDS.363 or uncultured_Clostridium_sp_ERR1022467.RAST.CDS.5758 or uncultured_Clostridium_sp_ERR1022467.RAST.CDS.8428) | -
METabc: L-methionine transport via ABC system | ATP [cytosol] + H2O [cytosol] + L-methionine [extracellular space] => ADP [cytosol] + H+ [cytosol] + L-methionine [cytosol] + phosphate [cytosol] | several | - | ((uncultured_Clostridium_sp_ERR1022467.RAST.CDS.8426 or uncultured_Clostridium_sp_ERR1022467.RAST.CDS.362 or uncultured_Clostridium_sp_ERR1022467.RAST.CDS.5757) and (uncultured_Clostridium_sp_ERR1022467.RAST.CDS.8428 or uncultured_Clostridium_sp_ERR1022467.RAST.CDS.5758 or uncultured_Clostridium_sp_ERR1022467.RAST.CDS.363)) or (uncultured_Clostridium_sp_ERR1022467.RAST.CDS.361 or uncultured_Clostridium_sp_ERR1022467.RAST.CDS.8427 or uncultured_Clostridium_sp_ERR1022467.RAST.CDS.5756) | -
MNLpts: mannitol transport via PEP:Pyr PTS | D-Mannitol [extracellular space] + Phosphoenolpyruvate [cytosol] => D-Mannitol 1-phosphate [cytosol] + Pyruvate [cytosol] | several | - | uncultured_Clostridium_sp_ERR1022467.RAST.CDS.80 or uncultured_Clostridium_sp_ERR1022467.RAST.CDS.5007 or uncultured_Clostridium_sp_ERR1022467.RAST.CDS.2155 or uncultured_Clostridium_sp_ERR1022467.RAST.CDS.5416 | -
MNt2: manganese transport in via proton symport | H+ [extracellular space] + Mn2+ [extracellular space] => H+ [cytosol] + Mn2+ [cytosol] | several | - | - | -
MOBDabc: molybdate transport via ABC system | ATP [cytosol] + H2O [cytosol] + Molybdate [extracellular space] => ADP [cytosol] + H+ [cytosol] + Molybdate [cytosol] + phosphate [cytosol] | several | 3.6.3.29 | uncultured_Clostridium_sp_ERR1022467.RAST.CDS.2054 or uncultured_Clostridium_sp_ERR1022467.RAST.CDS.2714 | -
MOPSabc: MOPS transport via ABC system | ATP [cytosol] + H2O [cytosol] + 3-(n-Morpholino)Propanesulfonic Acid [extracellular space] => ADP [cytosol] + H+ [cytosol] + 3-(n-Morpholino)Propanesulfonic Acid [cytosol] + phosphate [cytosol] | several | - | uncultured_Clostridium_sp_ERR1022467.RAST.CDS.5409 and (uncultured_Clostridium_sp_ERR1022467.RAST.CDS.322 or uncultured_Clostridium_sp_ERR1022467.RAST.CDS.713) | -
MSO3abc: methanesulfonate transport via ABC system (periplasm) | ATP [cytosol] + H2O [cytosol] + methanesulfonate [extracellular space] => ADP [cytosol] + H+ [cytosol] + methanesulfonate [cytosol] + phosphate [cytosol] | several | - | (uncultured_Clostridium_sp_ERR1022467.RAST.CDS.322 or uncultured_Clostridium_sp_ERR1022467.RAST.CDS.713) and uncultured_Clostridium_sp_ERR1022467.RAST.CDS.5409 | -
NAt3_1: Sodium Proton Antiporter (H:Na Is 1:1) | H+ [extracellular space] + Sodium [cytosol] <=> H+ [cytosol] + Sodium [extracellular space] | several | - | uncultured_Clostridium_sp_ERR1022467.RAST.CDS.5615 or (uncultured_Clostridium_sp_ERR1022467.RAST.CDS.4020 or uncultured_Clostridium_sp_ERR1022467.RAST.CDS.6791) or (uncultured_Clostridium_sp_ERR1022467.RAST.CDS.3932 or uncultured_Clostridium_sp_ERR1022467.RAST.CDS.3931) or uncultured_Clostridium_sp_ERR1022467.RAST.CDS.8074 or (uncultured_Clostridium_sp_ERR1022467.RAST.CDS.2037 or uncultured_Clostridium_sp_ERR1022467.RAST.CDS.1966) or (uncultured_Clostridium_sp_ERR1022467.RAST.CDS.2036 or uncultured_Clostridium_sp_ERR1022467.RAST.CDS.520 or uncultured_Clostridium_sp_ERR1022467.RAST.CDS.1967) or uncultured_Clostridium_sp_ERR1022467.RAST.CDS.6372 or uncultured_Clostridium_sp_ERR1022467.RAST.CDS.1590 or uncultured_Clostridium_sp_ERR1022467.RAST.CDS.3615 or (uncultured_Clostridium_sp_ERR1022467.RAST.CDS.7641 or uncultured_Clostridium_sp_ERR1022467.RAST.CDS.2010 or uncultured_Clostridium_sp_ERR1022467.RAST.CDS.6482 or uncultured_Clostridium_sp_ERR1022467.RAST.CDS.7859 or uncultured_Clostridium_sp_ERR1022467.RAST.CDS.3146 or uncultured_Clostridium_sp_ERR1022467.RAST.CDS.1155) or (uncultured_Clostridium_sp_ERR1022467.RAST.CDS.3146 or uncultured_Clostridium_sp_ERR1022467.RAST.CDS.1155 or uncultured_Clostridium_sp_ERR1022467.RAST.CDS.7859 or uncultured_Clostridium_sp_ERR1022467.RAST.CDS.6482 or uncultured_Clostridium_sp_ERR1022467.RAST.CDS.2010 or uncultured_Clostridium_sp_ERR1022467.RAST.CDS.7641) | -
NH4tb: Transport of Ammonium ion | Ammonium [extracellular space] <=> Ammonium [cytosol] | several | 3.2.1.18 | - | -
NIabc: nickel transport via ABC system | ATP [cytosol] + H2O [cytosol] + nickel [extracellular space] => ADP [cytosol] + H+ [cytosol] + nickel [cytosol] + phosphate [cytosol] | several | 3.6.3.24 | (uncultured_Clostridium_sp_ERR1022467.RAST.CDS.8418 or uncultured_Clostridium_sp_ERR1022467.RAST.CDS.6282 or uncultured_Clostridium_sp_ERR1022467.RAST.CDS.2201) or uncultured_Clostridium_sp_ERR1022467.RAST.CDS.2823 or uncultured_Clostridium_sp_ERR1022467.RAST.CDS.2827 or uncultured_Clostridium_sp_ERR1022467.RAST.CDS.7468 or uncultured_Clostridium_sp_ERR1022467.RAST.CDS.2825 or uncultured_Clostridium_sp_ERR1022467.RAST.CDS.2826 or uncultured_Clostridium_sp_ERR1022467.RAST.CDS.7464 or uncultured_Clostridium_sp_ERR1022467.RAST.CDS.2824 or (uncultured_Clostridium_sp_ERR1022467.RAST.CDS.8417 or uncultured_Clostridium_sp_ERR1022467.RAST.CDS.2200 or uncultured_Clostridium_sp_ERR1022467.RAST.CDS.4734 or uncultured_Clostridium_sp_ERR1022467.RAST.CDS.6283) | -
NMNP: NMN permease | NMN [extracellular space] => NMN [cytosol] | several | - | uncultured_Clostridium_sp_ERR1022467.RAST.CDS.789 | -
NO2t2r: nitrite transport in via proton symport, reversible | H+ [extracellular space] + Nitrite [extracellular space] <=> H+ [cytosol] + Nitrite [cytosol] | several | - | uncultured_Clostridium_sp_ERR1022467.RAST.CDS.4473 | -
O2t5i: O2 transport in via diffusion | O2 [extracellular space] => O2 [cytosol] | several | - | - | -
PBt: Lead (Pb+2) ABC transporter | ATP [cytosol] + H2O [cytosol] + Lead [cytosol] => ADP [cytosol] + H+ [cytosol] + Lead [extracellular space] + phosphate [cytosol] | several | - | uncultured_Clostridium_sp_ERR1022467.RAST.CDS.7824 or uncultured_Clostridium_sp_ERR1022467.RAST.CDS.2274 or uncultured_Clostridium_sp_ERR1022467.RAST.CDS.777 or uncultured_Clostridium_sp_ERR1022467.RAST.CDS.767 or uncultured_Clostridium_sp_ERR1022467.RAST.CDS.2142 or uncultured_Clostridium_sp_ERR1022467.RAST.CDS.2166 or uncultured_Clostridium_sp_ERR1022467.RAST.CDS.5109 or uncultured_Clostridium_sp_ERR1022467.RAST.CDS.768 | -
PHEt2r: L-phenylalanine reversible transport via proton symport | H+ [extracellular space] + L-phenylalanine [extracellular space] <=> H+ [cytosol] + L-phenylalanine [cytosol] | several | - | - | -
PIabc: phosphate transport via ABC system | ATP [cytosol] + H2O [cytosol] + phosphate [extracellular space] => ADP [cytosol] + H+ [cytosol] + 2 phosphate [cytosol] | several | 3.6.3.27 | (uncultured_Clostridium_sp_ERR1022467.RAST.CDS.4434 or uncultured_Clostridium_sp_ERR1022467.RAST.CDS.7901) or (uncultured_Clostridium_sp_ERR1022467.RAST.CDS.338 or uncultured_Clostridium_sp_ERR1022467.RAST.CDS.7904 or uncultured_Clostridium_sp_ERR1022467.RAST.CDS.4437) or (uncultured_Clostridium_sp_ERR1022467.RAST.CDS.6279 or uncultured_Clostridium_sp_ERR1022467.RAST.CDS.201 or uncultured_Clostridium_sp_ERR1022467.RAST.CDS.2265 or uncultured_Clostridium_sp_ERR1022467.RAST.CDS.2006 or uncultured_Clostridium_sp_ERR1022467.RAST.CDS.3553 or uncultured_Clostridium_sp_ERR1022467.RAST.CDS.4324 or uncultured_Clostridium_sp_ERR1022467.RAST.CDS.2514 or uncultured_Clostridium_sp_ERR1022467.RAST.CDS.7560 or uncultured_Clostridium_sp_ERR1022467.RAST.CDS.1354 or uncultured_Clostridium_sp_ERR1022467.RAST.CDS.4007 or uncultured_Clostridium_sp_ERR1022467.RAST.CDS.8138 or uncultured_Clostridium_sp_ERR1022467.RAST.CDS.5689) or (uncultured_Clostridium_sp_ERR1022467.RAST.CDS.4436 or uncultured_Clostridium_sp_ERR1022467.RAST.CDS.7903) or (uncultured_Clostridium_sp_ERR1022467.RAST.CDS.7902 or uncultured_Clostridium_sp_ERR1022467.RAST.CDS.4435) | -
PIt6bi: PIt6b irreversible | H+ [extracellular space] + phosphate [extracellular space] => H+ [cytosol] + phosphate [cytosol] | several | - | uncultured_Clostridium_sp_ERR1022467.RAST.CDS.6526 | -
PIt7ir | 3 Sodium [extracellular space] + phosphate [extracellular space] => 3 Sodium [cytosol] + phosphate [cytosol] | several | - | uncultured_Clostridium_sp_ERR1022467.RAST.CDS.5002 or uncultured_Clostridium_sp_ERR1022467.RAST.CDS.1089 or uncultured_Clostridium_sp_ERR1022467.RAST.CDS.3556 or uncultured_Clostridium_sp_ERR1022467.RAST.CDS.760 or uncultured_Clostridium_sp_ERR1022467.RAST.CDS.8256 | -
PNTOt2: Pantothenate reversible transport via proton symport | H+ [extracellular space] + (R)-Pantothenate [extracellular space] <=> H+ [cytosol] + (R)-Pantothenate [cytosol] | several | - | - | -
PPIt2e: Diphosphate export via proton symport | H+ [cytosol] + Diphosphate [cytosol] => H+ [extracellular space] + Diphosphate [extracellular space] | several | - | uncultured_Clostridium_sp_ERR1022467.RAST.CDS.6526 | -
PPTabc: phosphonate transport via ABC system | ATP [cytosol] + H2O [cytosol] + Phosphonate [extracellular space] <=> ADP [cytosol] + H+ [cytosol] + phosphate [cytosol] + Phosphonate [cytosol] | several | - | uncultured_Clostridium_sp_ERR1022467.RAST.CDS.3770 | -
PROt4: Na+/Proline-L Symporter | Sodium [extracellular space] + L-proline [extracellular space] => Sodium [cytosol] + L-proline [cytosol] | several | - | uncultured_Clostridium_sp_ERR1022467.RAST.CDS.4051 | -
PTRCabc: Putrescine-ABC transport | ATP [cytosol] + H2O [cytosol] + Putrescine [extracellular space] => ADP [cytosol] + H+ [cytosol] + phosphate [cytosol] + Putrescine [cytosol] | several | 3.6.3.31 | (uncultured_Clostridium_sp_ERR1022467.RAST.CDS.7441 or uncultured_Clostridium_sp_ERR1022467.RAST.CDS.6304 or uncultured_Clostridium_sp_ERR1022467.RAST.CDS.5419 or uncultured_Clostridium_sp_ERR1022467.RAST.CDS.5418) or (uncultured_Clostridium_sp_ERR1022467.RAST.CDS.7439 or uncultured_Clostridium_sp_ERR1022467.RAST.CDS.5424 or uncultured_Clostridium_sp_ERR1022467.RAST.CDS.5420) or (uncultured_Clostridium_sp_ERR1022467.RAST.CDS.5423 or uncultured_Clostridium_sp_ERR1022467.RAST.CDS.7440) or (uncultured_Clostridium_sp_ERR1022467.RAST.CDS.7438 or uncultured_Clostridium_sp_ERR1022467.RAST.CDS.5425 or uncultured_Clostridium_sp_ERR1022467.RAST.CDS.5421) | -
Q8abc: Ubiquinone-8 uptake via ABC transporter | ATP [cytosol] + H2O [cytosol] + Ubiquinone-8 [extracellular space] => ADP [cytosol] + H+ [cytosol] + phosphate [cytosol] + Ubiquinone-8 [cytosol] | several | - | - | -
RIBFLVt2r: riboflavin transport in via proton symport reversible | H+ [extracellular space] + Riboflavin [extracellular space] <=> H+ [cytosol] + Riboflavin [cytosol] | several | - | uncultured_Clostridium_sp_ERR1022467.RAST.CDS.4544 or uncultured_Clostridium_sp_ERR1022467.RAST.CDS.592 | -
SALCpts: salicin transport via PEP:Pyr PTS | Phosphoenolpyruvate [cytosol] + Salicin [extracellular space] => Pyruvate [cytosol] + Salicin 6-phosphate [cytosol] | several | - | uncultured_Clostridium_sp_ERR1022467.RAST.CDS.5416 or uncultured_Clostridium_sp_ERR1022467.RAST.CDS.2155 or uncultured_Clostridium_sp_ERR1022467.RAST.CDS.5007 or uncultured_Clostridium_sp_ERR1022467.RAST.CDS.80 | -
SBTpts: D sorbitol transport via PEPPyr PTS | Phosphoenolpyruvate [cytosol] + D-glucitol [extracellular space] => Pyruvate [cytosol] + D-Sorbitol 6-phosphate [cytosol] | several | - | uncultured_Clostridium_sp_ERR1022467.RAST.CDS.5416 or uncultured_Clostridium_sp_ERR1022467.RAST.CDS.2155 or uncultured_Clostridium_sp_ERR1022467.RAST.CDS.5007 or uncultured_Clostridium_sp_ERR1022467.RAST.CDS.80 | -
SHEMEabc: Siroheme transport via ABC system | ATP [cytosol] + H2O [cytosol] + Siroheme [extracellular space] => ADP [cytosol] + H+ [cytosol] + phosphate [cytosol] + Siroheme [cytosol] | several | - | - | -
SO4t2: sulfate transport in via proton symport | H+ [extracellular space] + sulfate [extracellular space] <=> H+ [cytosol] + sulfate [cytosol] | several | - | - | -
SPMDabc: spermidine transport via ABC system | ATP [cytosol] + H2O [cytosol] + Spermidine [extracellular space] => ADP [cytosol] + H+ [cytosol] + phosphate [cytosol] + Spermidine [cytosol] | several | 3.6.3.31 | (uncultured_Clostridium_sp_ERR1022467.RAST.CDS.7441 or uncultured_Clostridium_sp_ERR1022467.RAST.CDS.5418 or uncultured_Clostridium_sp_ERR1022467.RAST.CDS.5419 or uncultured_Clostridium_sp_ERR1022467.RAST.CDS.6304) or (uncultured_Clostridium_sp_ERR1022467.RAST.CDS.5420 or uncultured_Clostridium_sp_ERR1022467.RAST.CDS.5424 or uncultured_Clostridium_sp_ERR1022467.RAST.CDS.7439) or (uncultured_Clostridium_sp_ERR1022467.RAST.CDS.7440 or uncultured_Clostridium_sp_ERR1022467.RAST.CDS.5423) or (uncultured_Clostridium_sp_ERR1022467.RAST.CDS.5425 or uncultured_Clostridium_sp_ERR1022467.RAST.CDS.5421 or uncultured_Clostridium_sp_ERR1022467.RAST.CDS.7438) | -
STYSabc: stachyose transport via ABC system (import) | ATP [cytosol] + H2O [cytosol] + Stachyose [extracellular space] => ADP [cytosol] + H+ [cytosol] + phosphate [cytosol] + Stachyose [cytosol] | several | - | - | -
SUCCt2r: succinate transport via proton symport | H+ [extracellular space] + Succinate [extracellular space] <=> H+ [cytosol] + Succinate [cytosol] | several | - | - | -
SUCpts: sucrose transport via PEP:Pyr PTS | Phosphoenolpyruvate [cytosol] + Sucrose [extracellular space] => Pyruvate [cytosol] + Sucrose 6-phosphate [cytosol] | several | 2.7.1.69 | uncultured_Clostridium_sp_ERR1022467.RAST.CDS.6628 or uncultured_Clostridium_sp_ERR1022467.RAST.CDS.6628 or (uncultured_Clostridium_sp_ERR1022467.RAST.CDS.80 or uncultured_Clostridium_sp_ERR1022467.RAST.CDS.5007 or uncultured_Clostridium_sp_ERR1022467.RAST.CDS.2155 or uncultured_Clostridium_sp_ERR1022467.RAST.CDS.5416) | -
SULFACabc: sulfoacetate transport via ABC system | ATP [cytosol] + H2O [cytosol] + sulfoacetate [extracellular space] => ADP [cytosol] + H+ [cytosol] + phosphate [cytosol] + sulfoacetate [cytosol] | several | - | uncultured_Clostridium_sp_ERR1022467.RAST.CDS.5409 and (uncultured_Clostridium_sp_ERR1022467.RAST.CDS.713 or uncultured_Clostridium_sp_ERR1022467.RAST.CDS.322) | -
TAURabc: taurine transport via ABC system | ATP [cytosol] + H2O [cytosol] + Taurine [extracellular space] => ADP [cytosol] + H+ [cytosol] + phosphate [cytosol] + Taurine [cytosol] | several | 3.6.3.36 | uncultured_Clostridium_sp_ERR1022467.RAST.CDS.8155 or ((uncultured_Clostridium_sp_ERR1022467.RAST.CDS.713 or uncultured_Clostridium_sp_ERR1022467.RAST.CDS.322) and uncultured_Clostridium_sp_ERR1022467.RAST.CDS.5409) | -
THMDt2r: Thymidine Transport in via Proton Symport Reversible | H+ [extracellular space] + Thymidine [extracellular space] <=> H+ [cytosol] + Thymidine [cytosol] | several | - | uncultured_Clostridium_sp_ERR1022467.RAST.CDS.6824 | -
THMabc: thiamine transport via ABC system | ATP [cytosol] + H2O [cytosol] + Thiamin [extracellular space] => ADP [cytosol] + H+ [cytosol] + phosphate [cytosol] + Thiamin [cytosol] | several | - | uncultured_Clostridium_sp_ERR1022467.RAST.CDS.1067 or uncultured_Clostridium_sp_ERR1022467.RAST.CDS.1066 or uncultured_Clostridium_sp_ERR1022467.RAST.CDS.1068 | -
TREpts: trehalose transport via PEP:Pyr PTS | Phosphoenolpyruvate [cytosol] + Trehalose [extracellular space] => Pyruvate [cytosol] + alpha,alpha-Trehalose 6-phosphate [cytosol] | several | 2.7.1.69 | (uncultured_Clostridium_sp_ERR1022467.RAST.CDS.80 or uncultured_Clostridium_sp_ERR1022467.RAST.CDS.5007 or uncultured_Clostridium_sp_ERR1022467.RAST.CDS.5416 or uncultured_Clostridium_sp_ERR1022467.RAST.CDS.2155) or uncultured_Clostridium_sp_ERR1022467.RAST.CDS.6688 or uncultured_Clostridium_sp_ERR1022467.RAST.CDS.6688 | -
TRPt2r: L-tryptophan reversible transport via proton symport | H+ [extracellular space] + L-tryptophan [extracellular space] <=> H+ [cytosol] + L-tryptophan [cytosol] | several | - | uncultured_Clostridium_sp_ERR1022467.RAST.CDS.7846 | -
URAt2: uracil transport in via proton symport | H+ [extracellular space] + uracil [extracellular space] => H+ [cytosol] + uracil [cytosol] | several | - | (uncultured_Clostridium_sp_ERR1022467.RAST.CDS.1038 or uncultured_Clostridium_sp_ERR1022467.RAST.CDS.5335) or (uncultured_Clostridium_sp_ERR1022467.RAST.CDS.8070 or uncultured_Clostridium_sp_ERR1022467.RAST.CDS.8410) | -
UREAt: Urea Transport via Facilitate Diffusion | Urea [extracellular space] <=> Urea [cytosol] | several | - | uncultured_Clostridium_sp_ERR1022467.RAST.CDS.4747 | -
URIt2r: Uridine Transport in via Proton Symport Reversible | H+ [extracellular space] + Uridine [extracellular space] <=> H+ [cytosol] + Uridine [cytosol] | several | - | uncultured_Clostridium_sp_ERR1022467.RAST.CDS.6824 | -
VALabc: L-valine transport via ABC system | ATP [cytosol] + H2O [cytosol] + L-valine [extracellular space] => ADP [cytosol] + H+ [cytosol] + phosphate [cytosol] + L-valine [cytosol] | several | - | (uncultured_Clostridium_sp_ERR1022467.RAST.CDS.2888 or uncultured_Clostridium_sp_ERR1022467.RAST.CDS.7125) or (uncultured_Clostridium_sp_ERR1022467.RAST.CDS.7124 or uncultured_Clostridium_sp_ERR1022467.RAST.CDS.2889) or (uncultured_Clostridium_sp_ERR1022467.RAST.CDS.2887 or uncultured_Clostridium_sp_ERR1022467.RAST.CDS.7126) or (uncultured_Clostridium_sp_ERR1022467.RAST.CDS.7127 or uncultured_Clostridium_sp_ERR1022467.RAST.CDS.2886) or (uncultured_Clostridium_sp_ERR1022467.RAST.CDS.7123 or uncultured_Clostridium_sp_ERR1022467.RAST.CDS.2890) | -
XANt2: xanthine transport in via proton symport | H+ [extracellular space] + Xanthine [extracellular space] => H+ [cytosol] + Xanthine [cytosol] | several | - | (uncultured_Clostridium_sp_ERR1022467.RAST.CDS.8070 or uncultured_Clostridium_sp_ERR1022467.RAST.CDS.8410) or (uncultured_Clostridium_sp_ERR1022467.RAST.CDS.5200 or uncultured_Clostridium_sp_ERR1022467.RAST.CDS.8014) | -
XYLabc: D-xylose transport via ABC system | ATP [cytosol] + H2O [cytosol] + aldehydo-D-xylose [extracellular space] => ADP [cytosol] + H+ [cytosol] + phosphate [cytosol] + aldehydo-D-xylose [cytosol] | several | - | uncultured_Clostridium_sp_ERR1022467.RAST.CDS.847 | -
XYLt: D-Xylose Reversible Transport | aldehydo-D-xylose [extracellular space] <=> aldehydo-D-xylose [cytosol] | several | - | uncultured_Clostridium_sp_ERR1022467.RAST.CDS.7357 | -
ZNabc: zinc transport via ABC system | ATP [cytosol] + H2O [cytosol] + Zinc [extracellular space] => ADP [cytosol] + H+ [cytosol] + phosphate [cytosol] + Zinc [cytosol] | several | 3.6.3.5 | (uncultured_Clostridium_sp_ERR1022467.RAST.CDS.6060 or uncultured_Clostridium_sp_ERR1022467.RAST.CDS.5343) or (uncultured_Clostridium_sp_ERR1022467.RAST.CDS.1557 and uncultured_Clostridium_sp_ERR1022467.RAST.CDS.6059) or uncultured_Clostridium_sp_ERR1022467.RAST.CDS.6058 | -
r1144: Major Facilitator (Mfs) Tcdb:2.A.18.6.3 | L-glutamate [extracellular space] + Sodium [extracellular space] => L-glutamate [cytosol] + Sodium [cytosol] | several | - | uncultured_Clostridium_sp_ERR1022467.RAST.CDS.7411 or (uncultured_Clostridium_sp_ERR1022467.RAST.CDS.7993 or uncultured_Clostridium_sp_ERR1022467.RAST.CDS.199 or uncultured_Clostridium_sp_ERR1022467.RAST.CDS.8163) | -
r1667: Y+Lat2 Utilized Transport | L-arginine [extracellular space] + Ornithine [cytosol] <=> L-arginine [cytosol] + Ornithine [extracellular space] | several | - | uncultured_Clostridium_sp_ERR1022467.RAST.CDS.5178 or uncultured_Clostridium_sp_ERR1022467.RAST.CDS.3672 or uncultured_Clostridium_sp_ERR1022467.RAST.CDS.5753 or uncultured_Clostridium_sp_ERR1022467.RAST.CDS.6071 | -
COBALTt5: cobalt transport in/out via permease (no H+) | Co2+ [cytosol] <=> Co2+ [extracellular space] | several | - | uncultured_Clostridium_sp_ERR1022467.RAST.CDS.4383 or uncultured_Clostridium_sp_ERR1022467.RAST.CDS.1688 | -
Coabc: Cobalt transport via ABC system | ATP [cytosol] + Co2+ [extracellular space] + H2O [cytosol] => ADP [cytosol] + Co2+ [cytosol] + H+ [cytosol] + phosphate [cytosol] | several | - | uncultured_Clostridium_sp_ERR1022467.RAST.CDS.6320 or uncultured_Clostridium_sp_ERR1022467.RAST.CDS.6321 | -
Cuabc: Copper transport via ABC system | ATP [cytosol] + Cu2+ [extracellular space] + H2O [cytosol] => ADP [cytosol] + Cu2+ [cytosol] + H+ [cytosol] + phosphate [cytosol] | several | 3.6.3.4 | uncultured_Clostridium_sp_ERR1022467.RAST.CDS.5109 or uncultured_Clostridium_sp_ERR1022467.RAST.CDS.2166 or uncultured_Clostridium_sp_ERR1022467.RAST.CDS.2142 or uncultured_Clostridium_sp_ERR1022467.RAST.CDS.768 or uncultured_Clostridium_sp_ERR1022467.RAST.CDS.2274 or uncultured_Clostridium_sp_ERR1022467.RAST.CDS.767 or uncultured_Clostridium_sp_ERR1022467.RAST.CDS.777 or uncultured_Clostridium_sp_ERR1022467.RAST.CDS.7824 | -
Cut1: Copper export via ATPase | ATP [cytosol] + Cu2+ [cytosol] + H2O [cytosol] => ADP [cytosol] + Cu2+ [extracellular space] + H+ [cytosol] + phosphate [cytosol] | several | 3.6.3, 3.6.3.4 | uncultured_Clostridium_sp_ERR1022467.RAST.CDS.7824 or uncultured_Clostridium_sp_ERR1022467.RAST.CDS.768 or uncultured_Clostridium_sp_ERR1022467.RAST.CDS.2142 or uncultured_Clostridium_sp_ERR1022467.RAST.CDS.2166 or uncultured_Clostridium_sp_ERR1022467.RAST.CDS.5109 or uncultured_Clostridium_sp_ERR1022467.RAST.CDS.777 or uncultured_Clostridium_sp_ERR1022467.RAST.CDS.767 or uncultured_Clostridium_sp_ERR1022467.RAST.CDS.2274 | -
MG2abc: magnesium transport via ABC system | ATP [cytosol] + H2O [cytosol] + magnesium [extracellular space] => ADP [cytosol] + H+ [cytosol] + magnesium [cytosol] + phosphate [cytosol] | several | 3.6.3.2 | - | -
MGt5: magnesium transport in/out via permease (no H+) | magnesium [cytosol] <=> magnesium [extracellular space] | several | - | uncultured_Clostridium_sp_ERR1022467.RAST.CDS.1688 or uncultured_Clostridium_sp_ERR1022467.RAST.CDS.4383 | -
RIBABCte: D-ribose transport out via ABC system | ATP [cytosol] + H2O [cytosol] + D-ribose [cytosol] => ADP [cytosol] + H+ [cytosol] + phosphate [cytosol] + D-ribose [extracellular space] | several | - | uncultured_Clostridium_sp_ERR1022467.RAST.CDS.7190 or uncultured_Clostridium_sp_ERR1022467.RAST.CDS.7191 | -
RIBabc: D-ribose transport via ABC system | ATP [cytosol] + H2O [cytosol] + D-ribose [extracellular space] => ADP [cytosol] + H+ [cytosol] + phosphate [cytosol] + D-ribose [cytosol] | several | 3.6.3.17 | uncultured_Clostridium_sp_ERR1022467.RAST.CDS.4200 or (uncultured_Clostridium_sp_ERR1022467.RAST.CDS.7190 or uncultured_Clostridium_sp_ERR1022467.RAST.CDS.7191) or uncultured_Clostridium_sp_ERR1022467.RAST.CDS.7072 | -